Organism: Rhizoctonia solani. Proteins placed by automatic annotation (unreviewed entries).

Other members. Genes: RSOLAG22IIIB_02339 (A0A0K6GE22)

Pathway: 7,8-dihydroneopterin triphosphate biosynthesis (cofactor biosynthesis) in Rhizoctonia solani.
